G1/S transition

Organism: Amborella trichopoda
Source: Plant Reactome R-ATR-9640887

Inferred computationally, by protein orthology, from the curated rice pathway; names of forms and residue numbers follow that pathway's proteins.

Parent pathway: Mitosis
Sub-pathways:
- Assembly of pre-replication complex (followed by: Activation of pre-replication complex)
- Activation of pre-replication complex

Steps in order:

1. Activation of E2F:DP complex
DP:E2F:RBR → DP:E2F + phospho-AMTR_s00016p00239570 (RBR1)
Compartment: nucleoplasm
Catalysed by: Phospho-CDKA:CycD, cyclin-dependent protein serine/threonine kinase activity (EC 2.7.11.22)
Where:
  DP:E2F:RBR = complex of Homologues of DP transcription factor, E2F1, RBR1
  Homologues of DP transcription factor = any of LOC18438653, LOC18432262
  DP:E2F = complex of Homologues of DP transcription factor, E2F1
  phospho-AMTR_s00016p00239570 (RBR1): with phosphorylated residue
  Phospho-CDKA:CycD = complex of CycD, Homologues of Phospho-CDKA-1
  CycD = any of CYCD1;1, LOC18431038
  Homologues of Phospho-CDKA-1 = any of phospho-AMTR_s00027p00202830 (LOC18438949), phospho-AMTR_s00012p00138230 (LOC18436017)
  phospho-AMTR_s00027p00202830 (LOC18438949): with phosphorylated residue
  phospho-AMTR_s00012p00138230 (LOC18436017): with phosphorylated residue

Genes (sub-pathways included) (35): AMTR_s00013p00056780, AMTR_s00040p00177210, CDC45, CYCD1;1, DPB2, E2F1, EMB2813, ICU2, LOC110006366, LOC18431038, LOC18432262, LOC18433616, LOC18435757, LOC18436017, LOC18437894, LOC18438653, LOC18438949, LOC18439981, LOC18441362, LOC18445093, LOC18445106, MCM10, MCM2, MCM3, MCM4, MCM5, MCM6, ORC2, ORC3, ORC4, ORC5, ORC6, POLA2, PRL, RBR1